A KEGG organism pathway
Organism: Rhodanobacter denitrificans (Prokaryotes > Bacteria > other Gammaproteobacteria > Rhodanobacter)
Projected from a reference pathway through KEGG orthologs, so not all of it need apply to this organism.

[Genes]
- R2APBS1_1526: acyl-CoA synthetase (AMP-forming)/AMP-acid ligase II [K01897; EC 6.2.1.3]
- R2APBS1_3827: Zn-finger containing NTP pyrophosphohydrolase [K03426; EC 3.6.1.22]
- R2APBS1_2539: FAD/FMN-dependent dehydrogenase [K00803; EC 2.5.1.26]
- R2APBS1_3737: isocitrate dehydrogenase, NADP-dependent, monomeric type [K00031; EC 1.1.1.42]
- R2APBS1_1229: isopropylmalate/homocitrate/citramalate synthase [K01640; EC 4.1.3.4]
- R2APBS1_2636: catalase [K03781; EC 1.11.1.6]
- R2APBS1_2932: superoxide dismutase [K04564; EC 1.15.1.1]

This pathway is Peroxisome - Rhodanobacter denitrificans.
KEGG pathway rhd04146
Class: Cellular Processes > Transport and catabolism
